Organism: Zea mays
Source: MapMan bin assignment (PLAZA 5.0)

Genes assigned to this bin (3):
- LOC100502498 (H/ACA ribonucleoprotein complex subunit 4)
- LOC103649956 (H/ACA ribonucleoprotein complex subunit 4)
- LOC107521957 (uncharacterized LOC107521957)

MapMan bin: Protein biosynthesis > ribosome biogenesis > rRNA biosynthesis > post-transcriptional rRNA modification > pseudouridylation > H/ACA small nucleolar ribonucleoprotein (snoRNP) rRNA pseudouridylation complex > pseudouridine synthase component Nap57/CBF5
Identifier: 17.1.1.2.2.1.1
Parent bin: Protein biosynthesis > ribosome biogenesis > rRNA biosynthesis > post-transcriptional rRNA modification > pseudouridylation > H/ACA small nucleolar ribonucleoprotein (snoRNP) rRNA pseudouridylation complex
